Organism: Mariniblastus fucicola. Proteins placed by automatic annotation (unreviewed entries).

Member: UDP-glucose 4-epimerase (EC 5.1.3.2). Genes: lnpD (MFFC18_17300, A0A5B9P8U8), galE_3 (MFFC18_22930, A0A5B9PIF4)
  UDP-alpha-D-glucose = UDP-alpha-D-galactose [RHEA:22168]

Pathway: galactose metabolism (carbohydrate metabolism) in Mariniblastus fucicola.
